A KEGG organism pathway
Organism: Dyadobacter sandarakinus (Prokaryotes > Bacteria > Bacteroidota > Dyadobacter)
The steps and any description are KEGG's general ones. This genome's genes are matched to them by orthology.
Only part of this genome's gene assignments is listed here.

Reactions
1-Deoxypentalenate => 1-Deoxy-11beta-hydroxypentalenate. 1-Deoxypentalenate + 2-Oxoglutarate + Oxygen <=> 1-Deoxy-11beta-hydroxypentalenate + Succinate + CO2 (R10157, EC 1.14.11.35). Catalysed by 1-deoxypentalenic acid 11beta-hydroxylase: HWI92_19215.
Anthraniloyl-CoA => 2-Methylquinolin-4-ol. Anthraniloyl-CoA + 2 Malonyl-CoA <=> 2-Methylquinolin-4-ol + 3 CO2 + 3 CoA (R12049, EC 2.3.1.-). Catalysed by acyl carrier protein: HWI92_18260.

This pathway is Biosynthesis of various antibiotics - Dyadobacter sandarakinus.
KEGG pathway dsn00998
Class: Metabolism > Biosynthesis of other secondary metabolites
